Heme O biosynthesis in Methylobacterium haplocladii

Class: Porphyrin-containing compound metabolism. Proteins placed by automatic annotation (unreviewed entries).

Sub-pathway: heme O from protoheme
Step 1 of 1: heme o synthase (EC 2.5.1.141). Genes: ctaB (MHA02_33170, A0A512IT96)
  heme b + (2E,6E)-farnesyl diphosphate + H2O = Fe(II)-heme o + diphosphate [RHEA:28070]
